Organism: Lotus japonicus
Source: MapMan bin assignment (MapMan store resource 543)

Genes assigned to this bin (3):
- lotjagi2g1v0156500
- lotjagi3g1v0215900
- lotjagi5g1v0145000

MapMan bin: Protein homeostasis > ubiquitin-proteasome system > ubiquitin-fold protein deconjugation > ubiquitin deconjugation > OTU deubiquitinase activities > deubiquitinase (OTU3-4)
Identifier: 19.2.3.1.2.3
Parent bin: Protein homeostasis > ubiquitin-proteasome system > ubiquitin-fold protein deconjugation > ubiquitin deconjugation > OTU deubiquitinase activities
